One subsystem of Path2Models BMID000000142229, a genome-scale metabolic model of Marinobacter sp. BSs20148: 20 reactions and 13 genes.
The model assigns no subsystems; reactions are grouped by the KEGG pathway of their KEGG reaction, so a group may be only a fragment of its pathway. Arrows are two-way because the pipeline did not curate directions.

- CoA + 3-oxohexanoyl-CoA <=> acetyl-CoA(4-) + butanoyl-CoA in the intracellular. butanoyl-CoA:acetyl-CoA C-butanoyltransferase (EC 2.3.1.155, 2.3.1.16, 2.3.1.9), encoded by MRBBS_2574 or MRBBS_3167 or MRBBS_3171 or MRBBS_3216.
- H(+) + NADH(2-) + 3-oxohexanoyl-CoA <=> (S)-3-hydroxyhexanoyl-CoA + NAD(+) in the intracellular. (S)-hydroxyhexanoyl-CoA:NAD+ oxidoreductase (EC 1.1.1.211, 1.1.1.35), encoded by MRBBS_1699 or MRBBS_3168.
- H2O + trans-hex-2-enoyl-CoA <=> (S)-3-hydroxyhexanoyl-CoA in the intracellular. (S)-Hydroxyhexanoyl-CoA hydro-lyase (EC 4.2.1.-, 4.2.1.17, 4.2.1.74), encoded by MRBBS_1699 or MRBBS_3293.
- H(+) + NADH(2-) + 3-oxooctanoyl-CoA <=> (S)-3-hydroxyoctanoyl-CoA + NAD(+) in the intracellular. (S)-hydroxyoctanoyl-CoA:NAD+ oxidoreductase (EC 1.1.1.211, 1.1.1.35), encoded by MRBBS_1699 or MRBBS_3168.
- H2O + trans-oct-2-enoyl-CoA <=> (S)-3-hydroxyoctanoyl-CoA in the intracellular. (S)-Hydroxyoctanoyl-CoA hydro-lyase (EC 4.2.1.17, 4.2.1.74), encoded by MRBBS_1699 or MRBBS_3293.
- H(+) + NADH(2-) + 3-oxodecanoyl-CoA <=> (S)-3-hydroxydecanoyl-CoA + NAD(+) in the intracellular. (S)-hydroxydecanoyl-CoA:NAD+ oxidoreductase (EC 1.1.1.211, 1.1.1.35), encoded by MRBBS_1699 or MRBBS_3168.
- H2O + trans-dec-2-enoyl-CoA <=> (S)-3-hydroxydecanoyl-CoA in the intracellular. (S)-Hydroxydecanoyl-CoA hydro-lyase (EC 4.2.1.17, 4.2.1.74), encoded by MRBBS_1699 or MRBBS_3293.
- H(+) + NADH(2-) + 3-oxolauroyl-CoA <=> (S)-3-hydroxylauroyl-CoA + NAD(+) in the intracellular. (S)-3-hydroxydodecanoyl-CoA:NAD+ oxidoreductase (EC 1.1.1.211, 1.1.1.35), encoded by MRBBS_1699 or MRBBS_3168.
- H2O + trans-dodec-2-enoyl-CoA(4-) <=> (S)-3-hydroxylauroyl-CoA in the intracellular. (S)-3-Hydroxydodecanoyl-CoA hydro-lyase (EC 4.2.1.17, 4.2.1.74), encoded by MRBBS_1699 or MRBBS_3293.
- H(+) + NADH(2-) + 3-oxotetradecanoyl-CoA <=> (S)-3-hydroxytetradecanoyl-CoA + NAD(+) in the intracellular. (S)-3-Hydroxytetradecanoyl-CoA:NAD+ oxidoreductase (EC 1.1.1.211, 1.1.1.35), encoded by MRBBS_1699 or MRBBS_3168.
- H2O + trans-tetradec-2-enoyl-CoA <=> (S)-3-hydroxytetradecanoyl-CoA in the intracellular. (S)-3-Hydroxytetradecanoyl-CoA hydro-lyase (EC 4.2.1.17, 4.2.1.74), encoded by MRBBS_1699 or MRBBS_3293.
- H(+) + NADH(2-) + 3-oxopalmitoyl-CoA(4-) <=> NAD(+) + (S)-3-hydroxypalmitoyl-CoA in the intracellular. (S)-3-Hydroxyhexadecanoyl-CoA:NAD+ oxidoreductase (EC 1.1.1.211, 1.1.1.35), encoded by MRBBS_1699 or MRBBS_3168.
- H2O + (E)-hexadec-2-enoyl-CoA <=> (S)-3-hydroxypalmitoyl-CoA in the intracellular. (S)-3-Hydroxyhexadecanoyl-CoA hydro-lyase (EC 4.2.1.17, 4.2.1.74), encoded by MRBBS_1699 or MRBBS_3293.
- H(+) + (E)-hexadec-2-enoyl-CoA + NADPH <=> NADP(+) + palmitoyl-CoA in the intracellular. hexadecanoyl-CoA:NADP+ trans-2-oxidoreductase (EC 1.3.1.38, 1.3.1.8), encoded by MRBBS_3603 or MRBBS_3712.
- H(+) + NADPH + trans-tetradec-2-enoyl-CoA <=> myristoyl-CoA(4-) + NADP(+) in the intracellular. trans-Tetradec-2-enoyl-CoA reductase (EC 1.3.1.38, 1.3.1.8), encoded by MRBBS_3603 or MRBBS_3712.
- H(+) + NADPH + trans-dodec-2-enoyl-CoA(4-) <=> lauroyl-CoA(4-) + NADP(+) in the intracellular. trans-Dodec-2-enoyl-CoA reductase (EC 1.3.1.38, 1.3.1.8), encoded by MRBBS_3603 or MRBBS_3712.
- H(+) + trans-dec-2-enoyl-CoA + NADPH <=> decanoyl-CoA + NADP(+) in the intracellular. trans-Dec-2-enoyl-CoA reductase (EC 1.3.1.38, 1.3.1.8), encoded by MRBBS_3603 or MRBBS_3712.
- H(+) + NADPH + trans-oct-2-enoyl-CoA <=> octanoyl-CoA(4-) + NADP(+) in the intracellular. trans-Oct-2-enoyl-CoA reductase (EC 1.3.1.38, 1.3.1.8), encoded by MRBBS_3603 or MRBBS_3712.
- H(+) + NADPH + trans-hex-2-enoyl-CoA <=> NADP(+) + hexanoyl-CoA in the intracellular. trans-Hex-2-enoyl-CoA reductase (EC 1.3.1.38, 1.3.1.8), encoded by MRBBS_3603 or MRBBS_3712.
- H2O + palmitoyl-CoA <=> H(+) + palmitate + CoA in the intracellular. Palmitoyl-CoA hydrolase (EC 3.1.2.2, 3.1.2.22), encoded by MRBBS_3624 or MRBBS_3586 or MRBBS_1540 or MRBBS_2155.

Genes: MRBBS_2574, MRBBS_3167, MRBBS_3171, MRBBS_3216, MRBBS_1699, MRBBS_3168, MRBBS_3293, MRBBS_3624, MRBBS_3586, MRBBS_1540, MRBBS_2155, MRBBS_3603, MRBBS_3712

Subsystem: Fatty acid elongation